adenosine deoxyribonucleotides de novo biosynthesis

Organism: Zea mays CML322
Source: MaizeGDB_E2P2_CML322 E2P2 pathway table (computationally predicted pathway/genome database)

Identifier: PWY-7227
Pathway class: Adenosine Deoxyribonucleotide De Novo Biosynthesis
Linked pathways: ADP -> adenosine ribonucleotides de novo biosynthesis
Evidence in the reference record: experimental

Summary (from the reference record of this pathway):
Once ADP is formed (see adenosine ribonucleotides de novo biosynthesis) it can be converted to the deoxy form, dADP (dADP), by the enzyme ribonucleoside diphosphate reductase. The enzyme can only accept ribonucleoside diphosphates, and is inacative with the mono- or triphosphate forms. dADP is phosphorylated to the DNA precursor dATP (dATP) by the broad-substrate range nucleoside diphosphate kinase.

Reaction steps:
1. ADP + a reduced thioredoxin => dADP + an oxidized thioredoxin + H2O (EC 1.17.4.1; ADPREDUCT-RXN)
   enzyme: ribonucleoside-diphosphate reductase, encoded by Zm00025ab080620, Zm00025ab283290, Zm00025ab291750, Zm00025ab389560, Zm00025ab394270
2. ATP + dADP => ADP + dATP (EC 2.7.4.6; DADPKIN-RXN)
   enzyme: nucleoside-diphosphate kinase, encoded by Zm00025ab024680, Zm00025ab093910, Zm00025ab189710, Zm00025ab259480, Zm00025ab308880, Zm00025ab358240, Zm00025ab425970, Zm00025ab426140

Genes (13): Zm00025ab080620, Zm00025ab283290, Zm00025ab291750, Zm00025ab389560, Zm00025ab394270, Zm00025ab024680, Zm00025ab093910, Zm00025ab189710, Zm00025ab259480, Zm00025ab308880, Zm00025ab358240, Zm00025ab425970, Zm00025ab426140
